L-threonine biosynthesis in Altererythrobacter lutimaris

Class: Amino-acid biosynthesis. Proteins placed by automatic annotation (unreviewed entries).

Sub-pathway: L-threonine from L-aspartate
Step 1 of 5: aspartate kinase (EC 2.7.2.4). Genes: HUO12_08945 (A0A850HD55)
  L-aspartate + ATP = 4-phospho-L-aspartate + ADP [RHEA:23776]
Step 2 of 5: aspartate-semialdehyde dehydrogenase (EC 1.2.1.11). Genes: asd (HUO12_02805, A0A850H8G1)
  L-aspartate 4-semialdehyde + phosphate + NADP(+) = 4-phospho-L-aspartate + NADPH + H(+) [RHEA:24284]
Step 4 of 5: homoserine kinase (EC 2.7.1.39). Genes: thrB (HUO12_07485, A0A850HAJ1)
  L-homoserine + ATP = O-phospho-L-homoserine + ADP + H(+) [RHEA:13985]
Step 5 of 5: threonine synthase (EC 4.2.3.1). Genes: HUO12_06365 (A0A850HCY0)
  O-phospho-L-homoserine + H2O = L-threonine + phosphate [RHEA:10840]

Not placed at a step:
Other members. Genes: HUO12_11455 (A0A850HEJ8)
